Glycerophospholipid metabolism in Kyrpidia tusciae DSM 2912
Subsystem of EMBL GEMs Kyrpidia tusciae DSM 2912, a genome-scale metabolic model of Kyrpidia tusciae DSM 2912. It holds 122 reactions and 13 genes.
The model file names no subsystems; reactions are grouped by the subsystem or pathway that their identifiers have in BiGG, VMH, KEGG or MetaCyc, so a group may be only a fragment of its pathway.

1. Acyl-(acyl carrier protein):phosphate acyltransferase (C12:0) (ACPPAT120)
   Dodecanoyl-ACP (n-C12:0ACP) + H+ + Phosphate => Acyl carrier protein + Dodecanoly-phosphate (n-C12:0)  (cytosol)
   Genes: WP_013075443.1

2. Acyl-phosphate:glycerol-3-phosphate acyltransferase (C12:0) (APG3PAT120)
   Dodecanoly-phosphate (n-C12:0) + Glycerol 3-phosphate => 1-dodecanoyl-sn-glycerol 3-phosphate + H+ + Phosphate  (cytosol)
   Genes: WP_013075754.1

3. 1-tetradecanoyl-sn-glycerol 3-phosphate O-acyltransferase (n-C12:0) (AGPAT120), EC 2.3.1.51
   1-dodecanoyl-sn-glycerol 3-phosphate + Dodecanoyl-ACP (n-C12:0ACP) => Acyl carrier protein + 1,2-didodecanoyl-sn-glycerol 3-phosphate  (cytosol)

4. CDP-diacylglycerol synthetase (n-C12:0) (DASYN120), EC 2.7.7.41
   CTP + H+ + 1,2-didodecanoyl-sn-glycerol 3-phosphate => CDP-1,2-didodecanoylglycerol + Diphosphate  (cytosol)
   Genes: WP_013075543.1

5. Phosphatidylglycerol synthase (n-C12:0) (PGSA120), EC 2.7.8.5
   CDP-1,2-didodecanoylglycerol + Glycerol 3-phosphate => CMP + H+ + Phosphatidylglycerophosphate (didodecanoyl, n-C12:0)  (cytosol)
   Genes: WP_013077095.1

6. Phosphatidylglycerol phosphate phosphatase (n-C14:0) (PGPP120), EC 3.1.3.27
   H2O + Phosphatidylglycerophosphate (didodecanoyl, n-C12:0) => Phosphatidylglycerol (didodecanoyl, n-C12:0) + Phosphate  (cytosol)

7. Phosphatidylserine syntase (n-C12:0) (PSSA120), EC 2.7.8.8
   CDP-1,2-didodecanoylglycerol + L-Serine => CMP + H+ + Phosphatidylserine (didodecanoyl, n-C12:0)  (cytosol)
   Genes: WP_083780149.1

8. Phosphatidylserine decarboxylase (n-C12:0) (PSD120), EC 4.1.1.65
   H+ + Phosphatidylserine (didodecanoyl, n-C12:0) => CO2 + Phosphatidylethanolamine (didodecanoyl, n-C12:0)  (cytosol)
   Genes: WP_083780045.1

9. Acyl-(acyl carrier protein):phosphate acyltransferase (C14:0) (ACPPAT140)
   H+ + Myristoyl-ACP (n-C14:0ACP) + Phosphate => Acyl carrier protein + Tetradecanoyl-phosphate (n-C14:0)  (cytosol)
   Genes: WP_013075443.1

10. Acyl-phosphate:glycerol-3-phosphate acyltransferase (C14:0) (APG3PAT140)
   Glycerol 3-phosphate + Tetradecanoyl-phosphate (n-C14:0) => 1-tetradecanoyl-sn-glycerol 3-phosphate + H+ + Phosphate  (cytosol)
   Genes: WP_013075754.1

11. 1-tetradecanoyl-sn-glycerol 3-phosphate O-acyltransferase (n-C14:0) (AGPAT140), EC 2.3.1.51
   1-tetradecanoyl-sn-glycerol 3-phosphate + Myristoyl-ACP (n-C14:0ACP) => Acyl carrier protein + 1,2-ditetradecanoyl-sn-glycerol 3-phosphate  (cytosol)

12. CDP-diacylglycerol synthetase (n-C14:0) (DASYN140), EC 2.7.7.41
   CTP + H+ + 1,2-ditetradecanoyl-sn-glycerol 3-phosphate => CDP-1,2-ditetradecanoylglycerol + Diphosphate  (cytosol)
   Genes: WP_013075543.1

13. Phosphatidylglycerol synthase (n-C14:0) (PGSA140)
   CDP-1,2-ditetradecanoylglycerol + Glycerol 3-phosphate => CMP + H+ + Phosphatidylglycerophosphate (ditetradecanoyl, n-C14:0)  (cytosol)
   Genes: WP_013077095.1

14. Phosphatidylglycerol phosphate phosphatase (n-C14:0) (PGPP140)
   H2O + Phosphatidylglycerophosphate (ditetradecanoyl, n-C14:0) => Phosphatidylglycerol (ditetradecanoyl, n-C14:0) + Phosphate  (cytosol)

15. Phosphatidylserine syntase (n-C14:0) (PSSA140)
   CDP-1,2-ditetradecanoylglycerol + L-Serine => CMP + H+ + Phosphatidylserine (ditetradecanoyl, n-C14:0)  (cytosol)
   Genes: WP_083780149.1

16. Phosphatidylserine decarboxylase (n-C14:0) (PSD140)
   H+ + Phosphatidylserine (ditetradecanoyl, n-C14:0) => CO2 + Phosphatidylethanolamine (ditetradecanoyl, n-C14:0)  (cytosol)
   Genes: WP_083780045.1

17. Acyl-(acyl carrier protein):phosphate acyltransferase (C14:1) (ACPPAT141)
   H+ + Phosphate + Cis-tetradec-7-enoyl-[acyl-carrier protein] (n-C14:1) => Acyl carrier protein + Tetradecanoyl-phosphate (n-C14:1)  (cytosol)
   Genes: WP_013075443.1

18. Acylphosphatase (C14:1) (APH141)
   H2O + Tetradecanoyl-phosphate (n-C14:1) => 2 H+ + Phosphate + Tetradecenoate (n-C14:1)  (cytosol)

19. 2-acyl-glycerophospho-ethanolamine acyltransferase (n-C14:1) (2AGPEAT141)
   2-Acyl-sn-glycero-3-phosphoethanolamine (n-C14:1) + ATP + Tetradecenoate (n-C14:1) => AMP + Phosphatidylethanolamine (ditetradec-7-enoyl, n-C14:1) + Diphosphate  (cytosol)

20. Acyl-(acyl carrier protein):phosphate acyltransferase (C16:0) (ACPPAT160)
   H+ + Palmitoyl-ACP (n-C16:0ACP) + Phosphate => Acyl carrier protein + Hexadecanoyl-phosphate (n-C16:0)  (cytosol)
   Genes: WP_013075443.1

21. Acyl-phosphate:glycerol-3-phosphate acyltransferase (C16:0) (APG3PAT160)
   Glycerol 3-phosphate + Hexadecanoyl-phosphate (n-C16:0) => 1-hexadecanoyl-sn-glycerol 3-phosphate + H+ + Phosphate  (cytosol)
   Genes: WP_013075754.1

22. 1-hexadecanoyl-sn-glycerol 3-phosphate O-acyltransferase (n-C16:0) (AGPAT160), EC 2.3.1.51
   1-hexadecanoyl-sn-glycerol 3-phosphate + Palmitoyl-ACP (n-C16:0ACP) => Acyl carrier protein + 1,2-dihexadecanoyl-sn-glycerol 3-phosphate  (cytosol)
   Genes: WP_013075760.1

23. CDP-diacylglycerol synthetase (n-C16:0) (DASYN160), EC 2.7.7.41
   CTP + H+ + 1,2-dihexadecanoyl-sn-glycerol 3-phosphate => CDP-1,2-dihexadecanoylglycerol + Diphosphate  (cytosol)
   Genes: WP_013075543.1

24. Phosphatidylglycerol synthase (n-C16:0) (PGSA160), EC 2.7.8.5
   CDP-1,2-dihexadecanoylglycerol + Glycerol 3-phosphate => CMP + H+ + Phosphatidylglycerophosphate (dihexadecanoyl, n-C16:0)  (cytosol)
   Genes: WP_013077095.1

25. Phosphatidylglycerol phosphate phosphatase (n-C16:0) (PGPP160), EC 3.1.3.27
   H2O + Phosphatidylglycerophosphate (dihexadecanoyl, n-C16:0) => Phosphatidylglycerol (dihexadecanoyl, n-C16:0) + Phosphate  (cytosol)

26. Phosphatidylserine syntase (n-C16:0) (PSSA160), EC 2.7.8.8
   CDP-1,2-dihexadecanoylglycerol + L-Serine => CMP + H+ + Phosphatidylserine (dihexadecanoyl, n-C16:0)  (cytosol)
   Genes: WP_083780149.1

27. Phosphatidylserine decarboxylase (n-C16:0) (PSD160), EC 4.1.1.65
   H+ + Phosphatidylserine (dihexadecanoyl, n-C16:0) => CO2 + Phosphatidylethanolamine (dihexadecanoyl, n-C16:0)  (cytosol)
   Genes: WP_083780045.1

28. Phosphatidate phosphatase (n-C16:0) (PAPA160), EC 3.1.3.4
   H2O + 1,2-dihexadecanoyl-sn-glycerol 3-phosphate => 1,2-Diacyl-sn-glycerol (dihexadecanoyl, n-C16:0) + Phosphate  (cytosol)
   Genes: WP_013074322.1

29. Diacylglycerol kinase (n-C16:0) (DAGK160), EC 2.7.1.107
   1,2-Diacyl-sn-glycerol (dihexadecanoyl, n-C16:0) + ATP => ADP + H+ + 1,2-dihexadecanoyl-sn-glycerol 3-phosphate  (cytosol)
   Genes: WP_013074825.1 or WP_013077196.1

30. Acyl-(acyl carrier protein):phosphate acyltransferase (C16:1) (ACPPAT161)
   H+ + Cis-hexadec-9-enoyl-[acyl-carrier protein] (n-C16:1) + Phosphate => Acyl carrier protein + Hexadecanoyl-phosphate (n-C16:1)  (cytosol)
   Genes: WP_013075443.1

31. Acyl-phosphate:glycerol-3-phosphate acyltransferase (C16:1) (APG3PAT161)
   Glycerol 3-phosphate + Hexadecanoyl-phosphate (n-C16:1) => 1-hexadec-9-enoyl-sn-glycerol 3-phosphate + H+ + Phosphate  (cytosol)
   Genes: WP_013075754.1

32. 1-hexadec-7-enoyl-sn-glycerol 3-phosphate O-acyltransferase (n-C16:1) (AGPAT161), EC 2.3.1.51
   1-hexadec-9-enoyl-sn-glycerol 3-phosphate + Cis-hexadec-9-enoyl-[acyl-carrier protein] (n-C16:1) => Acyl carrier protein + 1,2-dihexadec-9-enoyl-sn-glycerol 3-phosphate  (cytosol)
   Genes: WP_013075760.1

33. CDP-diacylglycerol synthetase (n-C16:1) (DASYN161), EC 2.7.7.41
   CTP + H+ + 1,2-dihexadec-9-enoyl-sn-glycerol 3-phosphate => CDP-1,2-dihexadec-9-enoylglycerol + Diphosphate  (cytosol)
   Genes: WP_013075543.1

34. Phosphatidylglycerol synthase (n-C16:1) (PGSA161), EC 2.7.8.5
   CDP-1,2-dihexadec-9-enoylglycerol + Glycerol 3-phosphate => CMP + H+ + Phosphatidylglycerophosphate (dihexadec-9-enoyl, n-C16:1)  (cytosol)
   Genes: WP_013077095.1

35. Phosphatidylglycerol phosphate phosphatase (n-C16:1) (PGPP161), EC 3.1.3.27
   H2O + Phosphatidylglycerophosphate (dihexadec-9-enoyl, n-C16:1) => Phosphatidylglycerol (dihexadec-9-enoyl, n-C16:1) + Phosphate  (cytosol)

36. Phosphatidylserine syntase (n-C16:1) (PSSA161), EC 2.7.8.8
   CDP-1,2-dihexadec-9-enoylglycerol + L-Serine => CMP + H+ + Phosphatidylserine (dihexadec-9-enoyl, n-C16:1)  (cytosol)
   Genes: WP_083780149.1

37. Phosphatidylserine decarboxylase (n-C16:1) (PSD161), EC 4.1.1.65
   H+ + Phosphatidylserine (dihexadec-9-enoyl, n-C16:1) => CO2 + Phosphatidylethanolamine (dihexadec-9enoyl, n-C16:1)  (cytosol)
   Genes: WP_083780045.1

38. Acyl-(acyl carrier protein):phosphate acyltransferase (C18:0) (ACPPAT180)
   H+ + Octadecanoyl-ACP (n-C18:0ACP) + Phosphate => Acyl carrier protein + Octadecanoyl-phosphate (n-C18:0)  (cytosol)
   Genes: WP_013075443.1

39. Acyl-phosphate:glycerol-3-phosphate acyltransferase (C18:0) (APG3PAT180)
   Glycerol 3-phosphate + Octadecanoyl-phosphate (n-C18:0) => 1-octadecanoyl-sn-glycerol 3-phosphate + H+ + Phosphate  (cytosol)
   Genes: WP_013075754.1

40. 1-octadecanoyl-sn-glycerol 3-phosphate O-acyltransferase (n-C18:0) (AGPAT180), EC 2.3.1.51
   1-octadecanoyl-sn-glycerol 3-phosphate + Octadecanoyl-ACP (n-C18:0ACP) => Acyl carrier protein + 1,2-dioctadecanoyl-sn-glycerol 3-phosphate  (cytosol)
   Genes: WP_013075760.1

41. CDP-diacylglycerol synthetase (n-C18:0) (DASYN180), EC 2.7.7.41
   CTP + H+ + 1,2-dioctadecanoyl-sn-glycerol 3-phosphate => CDP-1,2-dioctadecanoylglycerol + Diphosphate  (cytosol)
   Genes: WP_013075543.1

42. Phosphatidylglycerol synthase (n-C18:0) (PGSA180), EC 2.7.8.5
   CDP-1,2-dioctadecanoylglycerol + Glycerol 3-phosphate => CMP + H+ + Phosphatidylglycerophosphate (dioctadecanoyl, n-C18:0)  (cytosol)
   Genes: WP_013077095.1

43. Phosphatidylglycerol phosphate phosphatase (n-C18:0) (PGPP180), EC 3.1.3.27
   H2O + Phosphatidylglycerophosphate (dioctadecanoyl, n-C18:0) => Phosphatidylglycerol (dioctadecanoyl, n-C18:0) + Phosphate  (cytosol)

44. Phosphatidylserine syntase (n-C18:0) (PSSA180), EC 2.7.8.8
   CDP-1,2-dioctadecanoylglycerol + L-Serine => CMP + H+ + Phosphatidylserine (dioctadecanoyl, n-C18:0)  (cytosol)
   Genes: WP_083780149.1

45. Phosphatidylserine decarboxylase (n-C18:0) (PSD180), EC 4.1.1.65
   H+ + Phosphatidylserine (dioctadecanoyl, n-C18:0) => CO2 + Phosphatidylethanolamine (dioctadecanoyl, n-C18:0)  (cytosol)
   Genes: WP_083780045.1

46. Acyl-(acyl carrier protein):phosphate acyltransferase (C18:1) (ACPPAT181)
   H+ + Cis-octadec-11-enoyl-[acyl-carrier protein] (n-C18:1) + Phosphate => Acyl carrier protein + Octadecanoyl-phosphate (n-C18:1)  (cytosol)
   Genes: WP_013075443.1

47. Acyl-phosphate:glycerol-3-phosphate acyltransferase (C18:1) (APG3PAT181)
   Glycerol 3-phosphate + Octadecanoyl-phosphate (n-C18:1) => 1-octadec-11-enoyl-sn-glycerol 3-phosphate + H+ + Phosphate  (cytosol)
   Genes: WP_013075754.1

48. 1-octadec-7-enoyl-sn-glycerol 3-phosphate O-acyltransferase (n-C18:1) (AGPAT181), EC 2.3.1.51
   1-octadec-11-enoyl-sn-glycerol 3-phosphate + Cis-octadec-11-enoyl-[acyl-carrier protein] (n-C18:1) => Acyl carrier protein + 1,2-dioctadec-11-enoyl-sn-glycerol 3-phosphate  (cytosol)
   Genes: WP_013075760.1

49. CDP-diacylglycerol synthetase (n-C18:1) (DASYN181), EC 2.7.7.41
   CTP + H+ + 1,2-dioctadec-11-enoyl-sn-glycerol 3-phosphate => CDP-1,2-dioctadec-11-enoylglycerol + Diphosphate  (cytosol)
   Genes: WP_013075543.1

50. Phosphatidylglycerol synthase (n-C18:1) (PGSA181), EC 2.7.8.5
   CDP-1,2-dioctadec-11-enoylglycerol + Glycerol 3-phosphate => CMP + H+ + Phosphatidylglycerophosphate (dioctadec-11-enoyl, n-C18:1)  (cytosol)
   Genes: WP_013077095.1

51. Phosphatidylglycerol phosphate phosphatase (n-C18:1) (PGPP181), EC 3.1.3.27
   H2O + Phosphatidylglycerophosphate (dioctadec-11-enoyl, n-C18:1) => Phosphatidylglycerol (dioctadec-11-enoyl, n-C18:1) + Phosphate  (cytosol)

52. Phosphatidylserine syntase (n-C18:1) (PSSA181), EC 2.7.8.8
   CDP-1,2-dioctadec-11-enoylglycerol + L-Serine => CMP + H+ + Phosphatidylserine (dioctadec-11-enoyl, n-C18:1)  (cytosol)
   Genes: WP_083780149.1

53. Phosphatidylserine decarboxylase (n-C18:1) (PSD181), EC 4.1.1.65
   H+ + Phosphatidylserine (dioctadec-11-enoyl, n-C18:1) => CO2 + Phosphatidylethanolamine (dioctadec-11-enoyl, n-C18:1)  (cytosol)
   Genes: WP_083780045.1

54. Diacylglycerol kinase (n-C12:0) (DAGK120)
   1,2-Diacyl-sn-glycerol (didodecanoyl, n-C12:0) + ATP => ADP + H+ + 1,2-didodecanoyl-sn-glycerol 3-phosphate  (cytosol)
   Genes: WP_013074825.1 or WP_013077196.1

55. Diacylglycerol kinase (n-C14:0) (DAGK140)
   1,2-Diacyl-sn-glycerol (ditetradecanoyl, n-C14:0) + ATP => ADP + H+ + 1,2-ditetradecanoyl-sn-glycerol 3-phosphate  (cytosol)
   Genes: WP_013074825.1 or WP_013077196.1

56. Diacylglycerol kinase (n-C14:1) (DAGK141)
   1,2-Diacyl-sn-glycerol (ditetradec-7-enoyl, n-C14:1) + ATP => ADP + H+ + 1,2-ditetradec-7-enoyl-sn-glycerol 3-phosphate  (cytosol)
   Genes: WP_013074825.1 or WP_013077196.1

57. CDP-diacylglycerol synthetase (n-C14:1) (DASYN141), EC 2.7.7.41
   CTP + H+ + 1,2-ditetradec-7-enoyl-sn-glycerol 3-phosphate => CDP-1,2-ditetradec-7-enoylglycerol + Diphosphate  (cytosol)

58. Phosphatidylglycerol synthase (n-C14:1) (PGSA141)
   CDP-1,2-ditetradec-7-enoylglycerol + Glycerol 3-phosphate => CMP + H+ + Phosphatidylglycerophosphate (ditetradec-7-enoyl, n-C14:1)  (cytosol)
   Genes: WP_013077095.1

59. Phosphatidylglycerol phosphate phosphatase (n-C14:1) (PGPP141)
   H2O + Phosphatidylglycerophosphate (ditetradec-7-enoyl, n-C14:1) => Phosphatidylglycerol (ditetradec-7-enoyl, n-C14:1) + Phosphate  (cytosol)

60. Diacylglycerol kinase (n-C16:1) (DAGK161)
   1,2-Diacyl-sn-glycerol (dihexadec-9-enoyl, n-C16:1) + ATP => ADP + H+ + 1,2-dihexadec-9-enoyl-sn-glycerol 3-phosphate  (cytosol)
   Genes: WP_013074825.1 or WP_013077196.1

61. Diacylglycerol kinase (n-C18:0) (DAGK180)
   1,2-Diacyl-sn-glycerol (dioctadecanoyl, n-C18:0) + ATP => ADP + H+ + 1,2-dioctadecanoyl-sn-glycerol 3-phosphate  (cytosol)
   Genes: WP_013074825.1 or WP_013077196.1

62. Diacylglycerol kinase (n-C18:1) (DAGK181)
   1,2-Diacyl-sn-glycerol (dioctadec-11-enoyl, n-C18:1) + ATP => ADP + H+ + 1,2-dioctadec-11-enoyl-sn-glycerol 3-phosphate  (cytosol)
   Genes: WP_013074825.1 or WP_013077196.1

63. Lysophospholipase L2 (2-acylglycerophosphoethanolamine, n-C14:0) (LPLIPAL2E140)
   2-Acyl-sn-glycero-3-phosphoethanolamine (n-C14:0) + H2O => Sn-Glycero-3-phosphoethanolamine + H+ + Tetradecanoate (n-C14:0)  (cytosol)

64. Glycerophosphodiester phosphodiesterase (Glycerophosphoethanolamine) (GPDDA2), EC 3.1.4.46
   Sn-Glycero-3-phosphoethanolamine + H2O => Ethanolamine + Glycerol 3-phosphate + H+  (cytosol)
   Genes: WP_013074446.1

65. Glycerol-3-phosphate acyltransferase (C12:0) (G3PAT120), EC 2.3.1.15
   Dodecanoyl-ACP (n-C12:0ACP) + Glycerol 3-phosphate => 1-dodecanoyl-sn-glycerol 3-phosphate + Acyl carrier protein  (cytosol)
   Genes: WP_013075443.1

66. Glycerol-3-phosphate acyltransferase (C14:0) (G3PAT140), EC 2.3.1.15
   Glycerol 3-phosphate + Myristoyl-ACP (n-C14:0ACP) => 1-tetradecanoyl-sn-glycerol 3-phosphate + Acyl carrier protein  (cytosol)
   Genes: WP_013075443.1

67. Glycerol-3-phosphate acyltransferase (C16:0) (G3PAT160), EC 2.3.1.15
   Glycerol 3-phosphate + Palmitoyl-ACP (n-C16:0ACP) => 1-hexadecanoyl-sn-glycerol 3-phosphate + Acyl carrier protein  (cytosol)
   Genes: WP_013075443.1

68. Glycerol-3-phosphate acyltransferase (C16:1) (G3PAT161), EC 2.3.1.15
   Glycerol 3-phosphate + Cis-hexadec-9-enoyl-[acyl-carrier protein] (n-C16:1) => 1-hexadec-9-enoyl-sn-glycerol 3-phosphate + Acyl carrier protein  (cytosol)
   Genes: WP_013075443.1

69. Glycerol-3-phosphate acyltransferase (C18:0) (G3PAT180), EC 2.3.1.15
   Glycerol 3-phosphate + Octadecanoyl-ACP (n-C18:0ACP) => 1-octadecanoyl-sn-glycerol 3-phosphate + Acyl carrier protein  (cytosol)
   Genes: WP_013075443.1

70. Glycerol-3-phosphate acyltransferase (C18:1) (G3PAT181), EC 2.3.1.15
   Glycerol 3-phosphate + Cis-octadec-11-enoyl-[acyl-carrier protein] (n-C18:1) => 1-octadec-11-enoyl-sn-glycerol 3-phosphate + Acyl carrier protein  (cytosol)
   Genes: WP_013075443.1

71. Glycerol-3-phosphate dehydrogenase (NAD) (G3PD1), EC 1.1.1.94
   Glycerol 3-phosphate + Nicotinamide adenine dinucleotide <=> Dihydroxyacetone phosphate + H+ + Nicotinamide adenine dinucleotide - reduced  (cytosol)
   Genes: WP_013075753.1

72. Lysophospholipase L2 (2-acylglycerophosphoethanolamine, n-C16:1) (LPLIPAL2E161)
   2-Acyl-sn-glycero-3-phosphoethanolamine (n-C16:1) + H2O => Sn-Glycero-3-phosphoethanolamine + H+ + Hexadecenoate (n-C16:1)  (cytosol)

73. Lysophospholipase L2 (2-acylglycerophosphoethanolamine, n-C18:0) (LPLIPAL2E180), EC 3.1.1.5
   2-Acyl-sn-glycero-3-phosphoethanolamine (n-C18:0) + H2O => Sn-Glycero-3-phosphoethanolamine + H+ + Octadecanoate (n-C18:0)  (cytosol)

74. Lysophospholipase L2 (2-acylglycerophosphoglycerol, n-C14:0) (LPLIPAL2G140)
   2-Acyl-sn-glycero-3-phosphoglycerol (n-C14:0) + H2O => Glycerophosphoglycerol + H+ + Tetradecanoate (n-C14:0)  (cytosol)

75. Glycerophosphodiester phosphodiesterase (Glycerophosphoglycerol) (GPDDA4), EC 3.1.4.46
   Glycerophosphoglycerol + H2O => Glycerol + Glycerol 3-phosphate + H+  (cytosol)
   Genes: WP_013074446.1

76. Phosphatidylglycerol phosphate phosphatase (periplasm, n-C14:0) (PGPP120pp), EC 3.1.3.27
   H2O + Phosphatidylglycerophosphate (didodecanoyl, n-C12:0) => Phosphatidylglycerol (didodecanoyl, n-C12:0) + Phosphate  (periplasm)

77. Cardiolipin synthase (periplasmic, n-C12:0) (CLPNS120pp)
   2 Phosphatidylglycerol (didodecanoyl, n-C12:0) <=> Cardiolipin (tetradodecanoyl, n-C12:0) + Glycerol  (periplasm)
   Genes: WP_083780097.1

78. Cardiolipin hydrolase (periplasm, n-C12:0) (CLPNH120pp)
   Cardiolipin (tetradodecanoyl, n-C12:0) + H2O => H+ + 1,2-didodecanoyl-sn-glycerol 3-phosphate + Phosphatidylglycerol (didodecanoyl, n-C12:0)  (periplasm)

79. Phosphatidate phosphatase (periplasmic, n-C12:0) (PAPA120pp)
   H2O + 1,2-didodecanoyl-sn-glycerol 3-phosphate => 1,2-Diacyl-sn-glycerol (didodecanoyl, n-C12:0) + Phosphate  (periplasm)

80. Phospholipase A2 (phosphatidate, n-C12:0) (periplasm) (PLIPA2A120pp), EC 3.1.1.4
   H2O + 1,2-didodecanoyl-sn-glycerol 3-phosphate => 1-dodecanoyl-sn-glycerol 3-phosphate + Dodecanoate (n-C12:0) + H+  (periplasm)

81. Lysophospholipase L1 (2-acylglycerophosphotidate, n-C12:0) (periplasm) (LPLIPAL1A120pp), EC 3.1.1.5
   1-dodecanoyl-sn-glycerol 3-phosphate + H2O => Dodecanoate (n-C12:0) + Glycerol 3-phosphate + H+  (periplasm)

82. Cardiolipin synthase (periplasmic, n-C14:0) (CLPNS140pp)
   2 Phosphatidylglycerol (ditetradecanoyl, n-C14:0) <=> Cardiolipin (tetratetradecanoyl, n-C14:0) + Glycerol  (periplasm)
   Genes: WP_083780097.1

83. Cardiolipin hydrolase (periplasm, n-C14:0) (CLPNH140pp)
   Cardiolipin (tetratetradecanoyl, n-C14:0) + H2O => H+ + 1,2-ditetradecanoyl-sn-glycerol 3-phosphate + Phosphatidylglycerol (ditetradecanoyl, n-C14:0)  (periplasm)

84. Phosphatidate phosphatase (periplasmic, n-C14:0) (PAPA140pp)
   H2O + 1,2-ditetradecanoyl-sn-glycerol 3-phosphate => 1,2-Diacyl-sn-glycerol (ditetradecanoyl, n-C14:0) + Phosphate  (periplasm)

85. Phospholipase A1 (phosphatidylglycerol, n-C14:0) (periplasm) (PLIPA1G140pp)
   H2O + Phosphatidylglycerol (ditetradecanoyl, n-C14:0) => 2-Acyl-sn-glycero-3-phosphoglycerol (n-C14:0) + H+ + Tetradecanoate (n-C14:0)  (periplasm)

86. Cardiolipin synthase (periplasmic, n-C14:1) (CLPNS141pp)
   2 Phosphatidylglycerol (ditetradec-7-enoyl, n-C14:1) <=> Cardiolipin (tetratetradec-7-enoyl, n-C14:1) + Glycerol  (periplasm)
   Genes: WP_083780097.1

87. Cardiolipin hydrolase (periplasm, n-C14:1) (CLPNH141pp)
   Cardiolipin (tetratetradec-7-enoyl, n-C14:1) + H2O => H+ + 1,2-ditetradec-7-enoyl-sn-glycerol 3-phosphate + Phosphatidylglycerol (ditetradec-7-enoyl, n-C14:1)  (periplasm)

88. Phosphatidate phosphatase (periplasmic, n-C14:1) (PAPA141pp)
   H2O + 1,2-ditetradec-7-enoyl-sn-glycerol 3-phosphate => 1,2-Diacyl-sn-glycerol (ditetradec-7-enoyl, n-C14:1) + Phosphate  (periplasm)

89. Cardiolipin synthase (periplasmic, n-C16:0) (CLPNS160pp)
   2 Phosphatidylglycerol (dihexadecanoyl, n-C16:0) <=> Cardiolipin (tetrahexadecanoyl, n-C16:0) + Glycerol  (periplasm)
   Genes: WP_083780097.1

90. Cardiolipin hydrolase (periplasm, n-C16:0) (CLPNH160pp)
   Cardiolipin (tetrahexadecanoyl, n-C16:0) + H2O => H+ + 1,2-dihexadecanoyl-sn-glycerol 3-phosphate + Phosphatidylglycerol (dihexadecanoyl, n-C16:0)  (periplasm)

91. Phosphatidate phosphatase (periplasmic, n-C16:0) (PAPA160pp), EC 3.1.3.4
   H2O + 1,2-dihexadecanoyl-sn-glycerol 3-phosphate => 1,2-Diacyl-sn-glycerol (dihexadecanoyl, n-C16:0) + Phosphate  (periplasm)

92. Phospholipase A2 (phosphatidate, n-C16:0) (periplasm) (PLIPA2A160pp), EC 3.1.1.4
   H2O + 1,2-dihexadecanoyl-sn-glycerol 3-phosphate => 1-hexadecanoyl-sn-glycerol 3-phosphate + H+ + Hexadecanoate (n-C16:0)  (periplasm)

93. Lysophospholipase L1 (2-acylglycerophosphotidate, n-C16:0) (periplasm) (LPLIPAL1A160pp), EC 3.1.1.5
   1-hexadecanoyl-sn-glycerol 3-phosphate + H2O => Glycerol 3-phosphate + H+ + Hexadecanoate (n-C16:0)  (periplasm)

94. Cardiolipin synthase (periplasmic, n-C16:1) (CLPNS161pp)
   2 Phosphatidylglycerol (dihexadec-9-enoyl, n-C16:1) <=> Cardiolipin (tetrahexadec-9-enoyl, n-C16:1) + Glycerol  (periplasm)
   Genes: WP_083780097.1

95. Cardiolipin hydrolase (periplasm, n-C16:1) (CLPNH161pp)
   Cardiolipin (tetrahexadec-9-enoyl, n-C16:1) + H2O => H+ + 1,2-dihexadec-9-enoyl-sn-glycerol 3-phosphate + Phosphatidylglycerol (dihexadec-9-enoyl, n-C16:1)  (periplasm)

96. Phosphatidate phosphatase (periplasmic, n-C16:1) (PAPA161pp)
   H2O + 1,2-dihexadec-9-enoyl-sn-glycerol 3-phosphate => 1,2-Diacyl-sn-glycerol (dihexadec-9-enoyl, n-C16:1) + Phosphate  (periplasm)

97. Cardiolipin synthase (periplasmic, n-C18:0) (CLPNS180pp)
   2 Phosphatidylglycerol (dioctadecanoyl, n-C18:0) <=> Cardiolipin (tetraoctadecanoyl, n-C18:0) + Glycerol  (periplasm)
   Genes: WP_083780097.1

98. Cardiolipin hydrolase (periplasm, n-C18:0) (CLPNH180pp)
   Cardiolipin (tetraoctadecanoyl, n-C18:0) + H2O => H+ + 1,2-dioctadecanoyl-sn-glycerol 3-phosphate + Phosphatidylglycerol (dioctadecanoyl, n-C18:0)  (periplasm)

99. Phosphatidate phosphatase (periplasmic, n-C18:0) (PAPA180pp)
   H2O + 1,2-dioctadecanoyl-sn-glycerol 3-phosphate => 1,2-Diacyl-sn-glycerol (dioctadecanoyl, n-C18:0) + Phosphate  (periplasm)

100. Phospholipase A2 (phosphatidate, n-C18:0) (periplasm) (PLIPA2A180pp), EC 3.1.1.4
   H2O + 1,2-dioctadecanoyl-sn-glycerol 3-phosphate => 1-octadecanoyl-sn-glycerol 3-phosphate + H+ + Octadecanoate (n-C18:0)  (periplasm)

101. Lysophospholipase L1 (2-acylglycerophosphotidate, n-C18:0) (periplasm) (LPLIPAL1A180pp), EC 3.1.1.5
   1-octadecanoyl-sn-glycerol 3-phosphate + H2O => Glycerol 3-phosphate + H+ + Octadecanoate (n-C18:0)  (periplasm)

102. Cardiolipin synthase (periplasmic, n-C18:1) (CLPNS181pp)
   2 Phosphatidylglycerol (dioctadec-11-enoyl, n-C18:1) <=> Cardiolipin (tetraoctadec-11-enoyl, n-C18:1) + Glycerol  (periplasm)
   Genes: WP_083780097.1

103. Cardiolipin hydrolase (periplasm, n-C18:1) (CLPNH181pp)
   Cardiolipin (tetraoctadec-11-enoyl, n-C18:1) + H2O => H+ + 1,2-dioctadec-11-enoyl-sn-glycerol 3-phosphate + Phosphatidylglycerol (dioctadec-11-enoyl, n-C18:1)  (periplasm)

104. Phosphatidate phosphatase (periplasmic, n-C18:1) (PAPA181pp)
   H2O + 1,2-dioctadec-11-enoyl-sn-glycerol 3-phosphate => 1,2-Diacyl-sn-glycerol (dioctadec-11-enoyl, n-C18:1) + Phosphate  (periplasm)

105. Phospholipase A2 (phosphatidate, n-C18:1) (periplasm) (PLIPA2A181pp)
   H2O + 1,2-dioctadec-11-enoyl-sn-glycerol 3-phosphate => 1-octadec-11-enoyl-sn-glycerol 3-phosphate + H+ + Octadecenoate (n-C18:1)  (periplasm)

106. Lysophospholipase L1 (2-acylglycerophosphotidate, n-C18:1) (periplasm) (LPLIPAL1A181pp)
   1-octadec-11-enoyl-sn-glycerol 3-phosphate + H2O => Glycerol 3-phosphate + H+ + Octadecenoate (n-C18:1)  (periplasm)

107. Phosphatidylglycerol phosphate phosphatase (periplasm, n-C14:0) (PGPP140pp)
   H2O + Phosphatidylglycerophosphate (ditetradecanoyl, n-C14:0) => Phosphatidylglycerol (ditetradecanoyl, n-C14:0) + Phosphate  (periplasm)

108. Phosphatidylglycerol phosphate phosphatase (periplasm, n-C14:1) (PGPP141pp)
   H2O + Phosphatidylglycerophosphate (ditetradec-7-enoyl, n-C14:1) => Phosphatidylglycerol (ditetradec-7-enoyl, n-C14:1) + Phosphate  (periplasm)

109. Phosphatidylglycerol phosphate phosphatase (periplasm, n-C16:0) (PGPP160pp), EC 3.1.3.27
   H2O + Phosphatidylglycerophosphate (dihexadecanoyl, n-C16:0) => Phosphatidylglycerol (dihexadecanoyl, n-C16:0) + Phosphate  (periplasm)

110. Phosphatidylglycerol phosphate phosphatase (periplasm, n-C16:1) (PGPP161pp), EC 3.1.3.27
   H2O + Phosphatidylglycerophosphate (dihexadec-9-enoyl, n-C16:1) => Phosphatidylglycerol (dihexadec-9-enoyl, n-C16:1) + Phosphate  (periplasm)

111. Phosphatidylglycerol phosphate phosphatase (periplasm, n-C18:0) (PGPP180pp), EC 3.1.3.27
   H2O + Phosphatidylglycerophosphate (dioctadecanoyl, n-C18:0) => Phosphatidylglycerol (dioctadecanoyl, n-C18:0) + Phosphate  (periplasm)

112. Phosphatidylglycerol phosphate phosphatase (periplasm, n-C18:1) (PGPP181pp), EC 3.1.3.27
   H2O + Phosphatidylglycerophosphate (dioctadec-11-enoyl, n-C18:1) => Phosphatidylglycerol (dioctadec-11-enoyl, n-C18:1) + Phosphate  (periplasm)

113. Phospholipase A1 (phosphatidylethanolamine, n-C14:0) (periplasm) (PLIPA1E140pp)
   H2O + Phosphatidylethanolamine (ditetradecanoyl, n-C14:0) => 2-Acyl-sn-glycero-3-phosphoethanolamine (n-C14:0) + H+ + Tetradecanoate (n-C14:0)  (periplasm)

114. Phospholipase A1 (phosphatidylethanolamine, n-C14:1) (periplasm) (PLIPA1E141pp)
   H2O + Phosphatidylethanolamine (ditetradec-7-enoyl, n-C14:1) => 2-Acyl-sn-glycero-3-phosphoethanolamine (n-C14:1) + H+ + Tetradecenoate (n-C14:1)  (periplasm)

115. Phospholipase A1 (phosphatidylethanolamine, n-C16:1) (periplasm) (PLIPA1E161pp)
   H2O + Phosphatidylethanolamine (dihexadec-9enoyl, n-C16:1) => 2-Acyl-sn-glycero-3-phosphoethanolamine (n-C16:1) + H+ + Hexadecenoate (n-C16:1)  (periplasm)

116. Phospholipase A1 (phosphatidylethanolamine, n-C18:0) (periplasm) (PLIPA1E180pp), EC 3.1.1.32
   H2O + Phosphatidylethanolamine (dioctadecanoyl, n-C18:0) => 2-Acyl-sn-glycero-3-phosphoethanolamine (n-C18:0) + H+ + Octadecanoate (n-C18:0)  (periplasm)

117. Phospholipase A2 (phosphatidylethanolamine, n-C12:0) (periplasm) (PLIPA2E120pp)
   H2O + Phosphatidylethanolamine (didodecanoyl, n-C12:0) => 1-Acyl-sn-glycero-3-phosphoethanolamine (n-C12:0) + Dodecanoate (n-C12:0) + H+  (periplasm)

118. Lysophospholipase L1 (2-acylglycerophosphoethanolamine, n-C12:0) (periplasm) (LPLIPAL1E120pp)
   1-Acyl-sn-glycero-3-phosphoethanolamine (n-C12:0) + H2O => Dodecanoate (n-C12:0) + Sn-Glycero-3-phosphoethanolamine + H+  (periplasm)

119. Phospholipase A2 (phosphatidylethanolamine, n-C16:0) (periplasm) (PLIPA2E160pp)
   H2O + Phosphatidylethanolamine (dihexadecanoyl, n-C16:0) => 1-Acyl-sn-glycero-3-phosphoethanolamine (n-C16:0) + H+ + Hexadecanoate (n-C16:0)  (periplasm)

120. Lysophospholipase L1 (2-acylglycerophosphoethanolamine, n-C16:0) (periplasm) (LPLIPAL1E160pp)
   1-Acyl-sn-glycero-3-phosphoethanolamine (n-C16:0) + H2O => Sn-Glycero-3-phosphoethanolamine + H+ + Hexadecanoate (n-C16:0)  (periplasm)

121. Phospholipase A2 (phosphatidylethanolamine, n-C18:1) (periplasm) (PLIPA2E181pp)
   H2O + Phosphatidylethanolamine (dioctadec-11-enoyl, n-C18:1) => 1-Acyl-sn-glycero-3-phosphoethanolamine (n-C18:1) + H+ + Octadecenoate (n-C18:1)  (periplasm)

122. Lysophospholipase L1 (2-acylglycerophosphoethanolamine, n-C18:1) (periplasm) (LPLIPAL1E181pp)
   1-Acyl-sn-glycero-3-phosphoethanolamine (n-C18:1) + H2O => Sn-Glycero-3-phosphoethanolamine + H+ + Octadecenoate (n-C18:1)  (periplasm)